GMP biosynthesis in Salinimonas marina

Class: Purine metabolism. Proteins placed by automatic annotation (unreviewed entries).

Sub-pathway: GMP from XMP (L-Gln route)
Step 1 of 1: GMP synthase (glutamine-hydrolyzing) (EC 6.3.5.2). Genes: guaA (IT774_04640, A0A7S9DZY6)
  XMP + L-glutamine + ATP + H2O = GMP + L-glutamate + AMP + diphosphate + 2 H(+) [RHEA:11680]
